Xylene degradation - Dyadobacter fermentans
KEGG pathway dfe00622
Organism: Dyadobacter fermentans (Prokaryotes > Bacteria > Bacteroidota > Dyadobacter)
Genes are placed on KEGG's reference pathway by orthology. The organism may not use every step.
Class: Metabolism > Xenobiotics biodegradation and metabolism

Reactions
  4-Methylcatechol => 2-Hydroxy-5-methyl-cis,cis-muconic semialdehyde. 4-Methylcatechol + Oxygen <=> 2-Hydroxy-5-methyl-cis,cis-muconic semialdehyde (R05295, EC 1.13.11.2). Catalysed by catechol 2,3-dioxygenase: Dfer_0290.
  2,3-Dihydroxytoluene => 2-Hydroxy-6-keto-2,4-heptadienoate. 2,3-Dihydroxytoluene + Oxygen <=> 2-Hydroxy-6-keto-2,4-heptadienoate (R04089, EC 1.13.11.2). Catalysed by catechol 2,3-dioxygenase: Dfer_0290.
